# Mycolic acid biosynthesis - Photobacterium gaetbulicola
KEGG pathway pgb00074
Organism: Photobacterium gaetbulicola (Prokaryotes > Bacteria > other Gammaproteobacteria > Photobacterium)
Derived from the reference map by orthology, which does not show that the pathway is active here.
Class: Metabolism > Lipid metabolism

[Reactions]
Malonyl-CoA + Acyl-carrier protein => Malonyl-[acyl-carrier protein]. Malonyl-CoA + Acyl-carrier protein <=> CoA + Malonyl-[acyl-carrier protein] (R01626, EC 2.3.1.39). Catalysed by [acyl-carrier-protein] S-malonyltransferase: H744_2c2618.
Apo-[acyl-carrier protein] => Acyl-carrier protein. CoA + Apo-[acyl-carrier protein] <=> Adenosine 3',5'-bisphosphate + Acyl-carrier protein (R01625, EC 2.7.8.7). Catalysed by holo-[acyl-carrier protein] synthase: H744_2c0820.

[Other genes on the map]
H744_2c2616: acyl carrier protein [K02078]
